Organism: Medicago truncatula
Source: MapMan bin assignment (PLAZA 5.0)

Genes assigned to this bin (2):
- Medtr1g097870
- Medtr4g087955

MapMan bin: Cellular respiration > oxidative phosphorylation > ATP synthase complex > assembly > chaperone (ATP11)
Identifier: 2.4.6.3.2
Parent bin: Cellular respiration > oxidative phosphorylation > ATP synthase complex > assembly
